Nicotinate and nicotinamide metabolism - Azospirillum lipoferum
KEGG pathway ali00760
Organism: Azospirillum lipoferum (Prokaryotes > Bacteria > Alphaproteobacteria > Azospirillum)
The steps and any description are KEGG's general ones. This genome's genes are matched to them by orthology.
Class: Metabolism > Metabolism of cofactors and vitamins

NAD biosynthesis, aspartate => quinolinate => NAD (module M00115, complete in this genome):
1) L-Aspartate => Iminoaspartate. L-Aspartate + Oxygen <=> Iminoaspartate + Hydrogen peroxide (R00481, EC 1.4.3.16). Catalysed by L-aspartate oxidase: nadB (AZOLI_p40291).
2) Iminoaspartate => Quinolinate. Quinolinate + 2 H2O + Orthophosphate <=> Iminoaspartate + Glycerone phosphate (R04292, EC 2.5.1.72). Catalysed by quinolinate synthase: nadA (AZOLI_p40293).
3) Quinolinate => Nicotinate D-ribonucleotide. Nicotinate D-ribonucleotide + Diphosphate + CO2 <=> Quinolinate + 5-Phospho-alpha-D-ribose 1-diphosphate (R03348, EC 2.4.2.19). Catalysed by nicotinate-nucleotide pyrophosphorylase (carboxylating): nadC (AZOLI_p40290).
4) Nicotinate D-ribonucleotide <=> Deamino-NAD+. ATP + Nicotinate D-ribonucleotide <=> Diphosphate + Deamino-NAD+ (R03005, EC 2.7.7.18). Catalysed by nicotinate-nucleotide adenylyltransferase: AZOLI_2420.
5) Deamino-NAD+ => NAD+. ATP + Deamino-NAD+ + Ammonia <=> AMP + Diphosphate + NAD+ (R00189, EC 6.3.1.5). Catalysed by NAD+ synthase: AZOLI_2364, AZOLI_p10549. Alternatively: ATP + Deamino-NAD+ + L-Glutamine + H2O <=> AMP + Diphosphate + NAD+ + L-Glutamate (R00257, EC 6.3.5.1). Catalysed by NAD+ synthase (glutamine-hydrolysing): nadE (AZOLI_p30432).

Nicotinate degradation, nicotinate => fumarate (module M00622, complete in this genome):
1) Nicotinate => 6-Hydroxynicotinate. Nicotinate + H2O + 2 Ferricytochrome <=> 6-Hydroxynicotinate + 2 Ferrocytochrome + 2 H+ (R09473, EC 1.17.2.1). Catalysed by nicotinate dehydrogenase subunit A: AZOLI_p20431; nicotinate dehydrogenase subunit B: AZOLI_p20430.
2) 6-Hydroxynicotinate => 2,5-Dihydroxypyridine. 6-Hydroxynicotinate + NADH + Oxygen + H+ <=> 2,5-Dihydroxypyridine + NAD+ + CO2 + H2O (R08764, EC 1.14.13.114). Catalysed by 6-hydroxynicotinate 3-monooxygenase: nahG (AZOLI_p20435).
3) 2,5-Dihydroxypyridine => N-Formylmaleamic acid. 2,5-Dihydroxypyridine + Oxygen <=> N-Formylmaleamic acid (R09125, EC 1.13.11.9). Catalysed by 2,5-dihydroxypyridine 5,6-dioxygenase: AZOLI_p20433.
4) N-Formylmaleamic acid => Maleamate. N-Formylmaleamic acid + H2O <=> Maleamate + Formate (R09126, EC 3.5.1.106). Catalysed by N-formylmaleamate deformylase: AZOLI_p20436.
5) Maleamate => Maleic acid. Maleic acid + Ammonia <=> Maleamate + H2O (R03540, EC 3.5.1.107). Catalysed by maleamate amidohydrolase: AZOLI_p20438.
6) Maleic acid <=> Fumarate (R01087, EC 5.2.1.1). Catalysed by maleate isomerase: AZOLI_p20260, AZOLI_p20437.

Further reactions:
Succinate semialdehyde => Succinate. Succinate semialdehyde + NAD+ + H2O <=> Succinate + NADH + H+ (R00713, EC 1.2.1.16). Catalysed by succinate-semialdehyde dehydrogenase / glutarate-semialdehyde dehydrogenase: gabD2 (AZOLI_p10928), gabD1 (AZOLI_p30377).
Succinate semialdehyde => Succinate. Succinate semialdehyde + NADP+ + H2O <=> Succinate + NADPH + H+ (R00714, EC 1.2.1.16, 1.2.1.79). Catalysed by succinate-semialdehyde dehydrogenase / glutarate-semialdehyde dehydrogenase: gabD2, gabD1.
Nicotinate D-ribonucleotide <=> Nicotinate. Nicotinate D-ribonucleotide + Diphosphate + ADP + Orthophosphate <=> Nicotinate + 5-Phospho-alpha-D-ribose 1-diphosphate + ATP + H2O + H+ (R01724, EC 6.3.4.21). Catalysed by nicotinate phosphoribosyltransferase: AZOLI_p10489.
Nicotinate D-ribonucleotide => Nicotinate D-ribonucleoside. Nicotinate D-ribonucleotide + H2O <=> Nicotinate D-ribonucleoside + Orthophosphate (R03346, EC 3.1.3.5). Catalysed by 5'/3'-nucleotidase: surE (AZOLI_1400); 5'-nucleotidase / UDP-sugar diphosphatase: AZOLI_p30126.
Nicotinate D-ribonucleoside <=> Nicotinate. Nicotinate D-ribonucleoside + Orthophosphate <=> Nicotinate + alpha-D-Ribose 1-phosphate + H+ (R02295, EC 2.4.2.1). Catalysed by purine-nucleoside phosphorylase: xapA (AZOLI_p10492).
Deamino-NAD+ => Nicotinate D-ribonucleotide. Deamino-NAD+ + H2O <=> AMP + Nicotinate D-ribonucleotide (R03004, EC 3.6.1.22, 3.6.1.9). Catalysed by NAD+ diphosphatase: AZOLI_0290; nucleoside triphosphate diphosphatase: mazG (AZOLI_p10668).
NAD+ => Nicotinamide D-ribonucleotide. NAD+ + H2O <=> AMP + Nicotinamide D-ribonucleotide (R00103, EC 3.6.1.22, 3.6.1.9). Catalysed by NAD+ diphosphatase: AZOLI_0290; nucleoside triphosphate diphosphatase: mazG.
Nicotinamide D-ribonucleotide <=> NAD+. ATP + Nicotinamide D-ribonucleotide <=> Diphosphate + NAD+ (R00137, EC 2.7.7.18). Catalysed by nicotinate-nucleotide adenylyltransferase: AZOLI_2420.
NAD+ => NADP+. ATP + NAD+ <=> ADP + NADP+ (R00104, EC 2.7.1.23). Catalysed by NAD+ kinase: AZOLI_0577.
NAD+ => Nicotinamide. NAD+ + Histone N6-acetyl-L-lysine + H2O <=> Nicotinamide + Histone-L-lysine + O-Acetyl-ADP-ribose + H+ (R10633, EC 2.3.1.286). Catalysed by NAD-dependent protein deacetylase/lipoamidase: npdA (AZOLI_2899).
NAD+ => Nicotinamide. NAD+ + Protein N6-acetyl-L-lysine + H2O <=> Nicotinamide + Protein lysine + O-Acetyl-ADP-ribose + H+ (R10634, EC 2.3.1.286). Catalysed by NAD-dependent protein deacetylase/lipoamidase: npdA.
NAD+ <=> NADP+. NADPH + NAD+ + H+ <=> NADP+ + NADH + H+ (R13176, EC 7.1.1.1). Catalysed by proton-translocating NAD(P)+ transhydrogenase subunit alpha: pntAA1 (AZOLI_p10303), pntAB1 (AZOLI_p10304), pntAB2 (AZOLI_p40621), pntAA2 (AZOLI_p40622); proton-translocating NAD(P)+ transhydrogenase subunit beta: pntB1 (AZOLI_p10305), pntB2 (AZOLI_p40620).
Nicotinamide D-ribonucleotide => Nicotinate D-ribonucleotide. Nicotinamide D-ribonucleotide + H2O <=> Nicotinate D-ribonucleotide + Ammonia (R02322, EC 3.5.1.42). Catalysed by nicotinamide-nucleotide amidase: conserved protein of unknown function (AZOLI_1338).
Nicotinamide D-ribonucleotide => Nicotinamide-beta-riboside. Nicotinamide D-ribonucleotide + H2O <=> Nicotinamide-beta-riboside + Orthophosphate (R02323, EC 3.1.3.5). Catalysed by 5'/3'-nucleotidase: surE; 5'-nucleotidase / UDP-sugar diphosphatase: AZOLI_p30126.
Nicotinamide-beta-riboside <=> Nicotinamide. Nicotinamide-beta-riboside + Orthophosphate <=> Nicotinamide + alpha-D-Ribose 1-phosphate (R02294, EC 2.4.2.1). Catalysed by purine-nucleoside phosphorylase: xapA.

Modules complete in this genome:
NAD biosynthesis, aspartate => quinolinate => NAD (M00115)
Nicotinate degradation, nicotinate => fumarate (M00622)
